Organism: Brassica oleracea
Source: MapMan bin assignment (PLAZA 5.0)

Genes assigned to this bin (2):
- BolC5t31845H
- BolC5t32695H

MapMan bin: Amino acid metabolism > biosynthesis > glutamate family > histidine > bifunctional phosphoribosyl-ATP diphosphatase and phosphoribosyl-AMP cyclohydrolase
Identifier: 4.1.1.2.3
Parent bin: Amino acid metabolism > biosynthesis > glutamate family > histidine
